# Glutathione metabolism - Paracoccus qomolangmaensis
KEGG pathway pqo00480
Organism: Paracoccus qomolangmaensis (Prokaryotes > Bacteria > Alphaproteobacteria > Paracoccus)
Derived from the reference map by orthology, which does not show that the pathway is active here.
Only part of this genome's gene assignments is listed here.
Class: Metabolism > Metabolism of other amino acids

[Reactions]
- NADPH + Glutathione disulfide => NADP+ + Glutathione. 2 Glutathione + NADP+ <=> Glutathione disulfide + NADPH + H+ (R00115, EC 1.8.1.7). Catalysed by glutathione reductase (NADPH): gorA (PXD02_10870).
- NADP+ => NADPH. Isocitrate + NADP+ <=> 2-Oxoglutarate + CO2 + NADPH + H+ (R00267, EC 1.1.1.42). Catalysed by isocitrate dehydrogenase: PXD02_13290.
- NADP+ => NADPH. 6-Phospho-D-gluconate + NADP+ <=> D-Ribulose 5-phosphate + CO2 + NADPH + H+ (R01528, EC 1.1.1.44). Catalysed by 6-phosphogluconate dehydrogenase: gndA (PXD02_08820).
- NADP+ => NADPH. beta-D-Glucose 6-phosphate + NADP+ <=> D-Glucono-1,5-lactone 6-phosphate + NADPH + H+ (R02736, EC 1.1.1.363, 1.1.1.49). Catalysed by glucose-6-phosphate 1-dehydrogenase: zwf (PXD02_06335).
